Pathway: RNA degradation - Actomonas aquatica
KEGG pathway aaqw03018
Organism: Actomonas aquatica (Prokaryotes > Bacteria > Verrucomicrobiota > Actomonas)
The steps and any description are KEGG's general ones. This genome's genes are matched to them by orthology.
Only part of this genome's gene assignments is listed here.
Class: Genetic Information Processing > Folding, sorting and degradation

The correct processing, quality control and turnover of cellular RNA molecules are critical to many aspects in the expression of genetic information. In eukaryotes, two major pathways of mRNA decay exist and both pathways are initiated by poly(A) shortening of the mRNA. In the 5' to 3' pathway, this is followed by decapping which then permits the 5' to 3' exonucleolytic degradation of transcripts. In the 3' to 5' pathway, the exosome, a large multisubunit complex, plays a key role. The exosome exists in archaeal cells, too. In bacteria, endoribonuclease E, a key enzyme involved in RNA decay and processing, organizes a protein complex called degradosome. RNase E or R interacts with the phosphate-dependent exoribonuclease polynucleotide phosphorylase, DEAD-box helicases, and additional factors in the RNA-degrading complex.

## Genes
* ppk1 (K1X11_008870): polyphosphate kinase [K00937; EC 2.7.4.1]
* pnp (K1X11_005010): polyribonucleotide nucleotidyltransferase [K00962; EC 2.7.7.8]
* eno (K1X11_004500): phosphopyruvate hydratase [K01689; EC 4.2.1.11]
* rho (K1X11_001385): transcription termination factor Rho [K03628]
* rho (K1X11_001790): transcription termination factor Rho [K03628]
* recQ (K1X11_009865): ATP-dependent DNA helicase RecQ [K03654; EC 5.6.2.4]
* dnaK (K1X11_022300): molecular chaperone DnaK [K04043]
* groL (K1X11_022310): chaperonin GroEL [K04077; EC 5.6.1.7]
* K1X11_019595: DEAD/DEAH box helicase [K11927; EC 5.6.2.7]
* rny (K1X11_018190): ribonucrease Y [K18682; EC 3.1.-.-]
